Virion - Adenovirus - Enhydra lutris kenyoni (northern sea otter)
KEGG pathway elk03267
Organism: Enhydra lutris kenyoni (northern sea otter) (Eukaryotes > Animals > Mammals > Carnivora)
Projected from a reference pathway through KEGG orthologs, so not all of it need apply to this organism.
Class: Genetic Information Processing > Information processing in viruses

Genes
- 111162359: membrane cofactor protein-like isoform X1 [K04007]
- 111162364: membrane cofactor protein-like [K04007]
- 111151302: T-lymphocyte activation antigen CD80 [K05412]
- 111155017: T-lymphocyte activation antigen CD86 isoform X1 [K05413]
- CXADR (111149410): coxsackievirus and adenovirus receptor [K06788]
